One subsystem of EMBL GEMs Catelliglobosispora koreensis DSM 44566, a genome-scale metabolic model of Catelliglobosispora koreensis DSM 44566: 21 reactions and 24 genes.
The model file names no subsystems; reactions are grouped by the subsystem or pathway that their identifiers have in BiGG, VMH, KEGG or MetaCyc, so a group may be only a fragment of its pathway.

reaction | equation | compartment | EC | gene rule | PMID
3-deoxy-D-arabino-heptulosonate 7-phosphate synthetase | D-Erythrose 4-phosphate + H2O + Phosphoenolpyruvate => 2-Dehydro-3-deoxy-D-arabino-heptonate 7-phosphate + Phosphate | cytosol | 2.5.1.54 | WP_020524920.1 or WP_026208393.1 | -
3-dehydroquinate synthase | 2-Dehydro-3-deoxy-D-arabino-heptonate 7-phosphate => 3-Dehydroquinate + Phosphate | cytosol | 4.2.3.4 | WP_020519992.1 | -
3-dehydroquinate dehydratase, irreversible | 3-Dehydroquinate => 3-Dehydroshikimate + H2O | cytosol | 4.2.1.10 | WP_026208164.1 | -
Shikimate dehydrogenase | 3-Dehydroshikimate + H+ + NADPH <=> NADP+ + Shikimate | cytosol | 1.1.1.282 | WP_020519988.1 | -
Shikimate kinase | ATP + Shikimate => ADP + H+ + Shikimate 5-phosphate | cytosol | 2.7.1.71 | WP_020519991.1 | -
3-phosphoshikimate 1-carboxyvinyltransferase | Phosphoenolpyruvate + Shikimate 5-phosphate <=> 5-O-(1-Carboxyvinyl)-3-phosphoshikimate + Phosphate | cytosol | 2.5.1.19 | WP_020525077.1 | -
Chorismate synthase | 5-O-(1-Carboxyvinyl)-3-phosphoshikimate => Chorismate + Phosphate | cytosol | 4.2.3.5 | WP_026208162.1 | -
Anthranilate synthase | Chorismate + L-Glutamine => Anthranilate + L-Glutamate + H+ + Pyruvate | cytosol | 4.1.3.27 | WP_020523428.1 | -
Anthranilate phosphoribosyltransferase | Anthranilate + 5-Phospho-alpha-D-ribose 1-diphosphate => Diphosphate + N-(5-Phospho-D-ribosyl)anthranilate | cytosol | 2.4.2.18 | WP_020524447.1 | -
Phosphoribosylanthranilate isomerase (irreversible) | N-(5-Phospho-D-ribosyl)anthranilate => 1-(2-Carboxyphenylamino)-1-deoxy-D-ribulose 5-phosphate | cytosol | 5.3.1.24 | WP_020521940.1 | -
Indole-3-glycerol-phosphate synthase | 1-(2-Carboxyphenylamino)-1-deoxy-D-ribulose 5-phosphate + H+ => C'-(3-Indolyl)-glycerol 3-phosphate + CO2 + H2O | cytosol | 4.1.1.48 | WP_026208387.1 | -
Tryptophan synthase (indoleglycerol phosphate) | C'-(3-Indolyl)-glycerol 3-phosphate + L-Serine => Glyceraldehyde 3-phosphate + H2O + L-Tryptophan | cytosol | 4.2.1.20 | WP_020521245.1 and WP_020521246.1 | -
Tryptophanase (L-tryptophan) | H2O + L-Tryptophan <=> Indole + Ammonium + Pyruvate | cytosol | 4.1.99.1 | WP_083929386.1 | -
Tryptophan synthase (indole) | Indole + L-Serine => H2O + L-Tryptophan | cytosol | 4.2.1.20 | WP_020521245.1 and WP_020521246.1 | -
Tryptophan synthase (indoleglycerol phosphate) | C'-(3-Indolyl)-glycerol 3-phosphate => Glyceraldehyde 3-phosphate + Indole | cytosol | 4.2.1.20 | WP_020521245.1 and WP_020521246.1 | -
Phenylalanine transaminase | 2-Oxoglutarate + L-Phenylalanine <=> L-Glutamate + Phenylpyruvate | cytosol | 2.6.1.9 | WP_020519761.1 or WP_020521262.1 or WP_020521597.1 or WP_020522703.1 or WP_020522823.1 or WP_020523490.1 or WP_083929753.1 | -
Tyrosine transaminase | 2-Oxoglutarate + L-Tyrosine <=> 3-(4-Hydroxyphenyl)pyruvate + L-Glutamate | cytosol | 2.6.1.1, 2.6.1.5, 2.6.1.57 | WP_020521262.1 or WP_020521597.1 or WP_020522823.1 or WP_020523490.1 or WP_083929753.1 | -
Indolepyruvate ferredoxin oxidoreductase (phenylpyvurate) | CoA + Phenylpyruvate + Ferredoxin (oxidized form 4:2) <=> CO2 + H+ + Phenylacetyl-CoA + Ferredoxin (reduced form 4:2) | cytosol | - | - | -
Chorismate mutase | Chorismate => Prephenate | cytosol | 5.4.99.5 | - | -
Prephenate dehydrogenase | NAD+ + Prephenate => 3-(4-Hydroxyphenyl)pyruvate + CO2 + NADH | cytosol | 1.3.1.12 | WP_020522573.1 | -
Prephenate dehydratase | H+ + Prephenate => CO2 + H2O + Phenylpyruvate | cytosol | 4.2.1.91 | WP_020522637.1 | -

Genes: WP_020524447.1, WP_020523428.1, WP_026208162.1, WP_020524920.1, WP_026208393.1, WP_020519992.1, WP_026208164.1, WP_026208387.1, WP_020519761.1, WP_020521262.1, WP_020521597.1, WP_020522703.1, WP_020522823.1, WP_020523490.1, WP_083929753.1, WP_020522573.1, WP_020522637.1, WP_020521940.1, WP_020525077.1, WP_020519988.1, WP_020519991.1, WP_083929386.1, WP_020521245.1, WP_020521246.1

Subsystem: Tyrosine, Tryptophan, and Phenylalanine Metabolism